Phospholipid biosynthesis in Wohlfahrtiimonas chitiniclastica BM-Y

Genome GCF_030062115.1 (Gammaproteobacteria); 7 of 8 orthologous groups present.

- PlsC, 1-acyl-sn-glycerol-3-phosphate acyltransferase (COG0204; EC 2.3.1.51): PE074_RS01050 (WP_063455280.1, 709 aa), PE074_RS02605 (WP_063455425.1, 241 aa), PE074_RS04215 (WP_063455581.1, 262 aa), PE074_RS05470 (WP_063455698.1, 210 aa)
- CdsA, CDP-diglyceride synthetase (COG0575; EC 2.7.7.41): PE074_RS06740 (WP_008314414.1, 279 aa)
- Cls, Phosphatidylserine/phosphatidylglycerophosphate/cardiolipin synthase (COG1502; EC 2.7.8.8): PE074_RS03690 (WP_258091009.1, 492 aa)
- Psd, Phosphatidylserine decarboxylase (COG0688; EC 4.1.1.65): PE074_RS07265 (WP_063454909.1, 279 aa)
- PgsA, Phosphatidylglycerophosphate synthase (COG0558; EC 2.7.8.5): PE074_RS05455 (WP_063455695.1, 197 aa), PE074_RS08535 (WP_008315018.1, 197 aa)
- PgpA, Phosphatidylglycerophosphatase A (COG1267; EC 3.1.3.27): PE074_RS03395 (WP_063455498.1, 165 aa)
- PgpB, Membrane-associated phospholipid phosphatase (COG0671; EC 3.1.3.27): PE074_RS06920 (WP_283447922.1, 225 aa)
Not found in this genome: PlsB (COG2937)
